Organism: Roseovarius marisflavi. Proteins placed by automatic annotation (unreviewed entries).

Member: cytochrome-c oxidase (EC 7.1.1.9). Genes: SAMN05444414_10232 (A0A1M6W0F0), SAMN05444414_11424 (A0A1M7AMI3)
  4 Fe(II)-[cytochrome c] + O2 + 8 H(+)(in) = 4 Fe(III)-[cytochrome c] + 2 H2O + 4 H(+)(out) [RHEA:11436]
Other members. Genes: SAMN05444414_11427 (A0A1M7ALL7)

Pathway: oxidative phosphorylation (energy metabolism) in Roseovarius marisflavi.
